D-ribose degradation in Naja naja

Class: Carbohydrate metabolism. Proteins placed by automatic annotation (unreviewed entries).

Sub-pathway: D-ribose 5-phosphate from beta-D-ribopyranose
Step 2 of 2: ribokinase (EC 2.7.1.15). Genes: RBKS (A0A8C6Y963)
  D-ribose + ATP = D-ribose 5-phosphate + ADP + H(+) [RHEA:13697]
